# Aopep
Organism: Mus musculus (translated from human by orthology)
Identifier: Q8BXQ6
Protein name: Aminopeptidase O

Regulation collected from pathway and interaction resources:
- Ar (Androgen receptor) regulates transcription of Aopep [HTRIdb; PMID 20610535]
- E2f4 (Transcription factor E2F4) regulates transcription of Aopep [HTRIdb; PMID 17531812]
- Foxp3 (Forkhead box protein P3) regulates transcription of Aopep [HTRIdb; PMID 20554955]